One subsystem of EMBL GEMs Plantibacter flavus 251, a genome-scale metabolic model of Plantibacter flavus 251: 6 reactions and 4 genes.
The model file names no subsystems; reactions are grouped by the subsystem or pathway that their identifiers have in BiGG, VMH, KEGG or MetaCyc, so a group may be only a fragment of its pathway.

- L-Lysine + O2 => CO2 + H+ + H2O + 5-Aminopentanamide in the cytosol. Lysine oxygenase (EC 1.13.12.2), no gene assigned.
- H2O + 5-Aminopentanamide => 5-Aminopentanoate + Ammonia in the cytosol. APENTAMAH (EC 3.5.1.30), encoded by WP_079003654.1.
- 2-Oxoglutarate + 5-Aminopentanoate <=> L-Glutamate + 5-Oxopentanoate in the cytosol. 5-aminopentanoate:2-oxoglutarate aminotransferase (EC 2.6.1.48), no gene assigned.
- H2O + Nicotinamide adenine dinucleotide + 5-Oxopentanoate => 2 H+ + Nicotinamide adenine dinucleotide - reduced + Glutarate in the cytosol. Glutarate-semialdehyde:NAD+ oxidoreductase (EC 1.2.1.20), encoded by WP_056006986.1 or WP_079001414.1 or WP_079003413.1.
- ATP + Coenzyme A + Glutarate => ADP + Phosphate + Glutaryl-CoA in the cytosol. Glutaryl-CoA synthetase (EC 6.2.1.6), no gene assigned.
- Flavin adenine dinucleotide oxidized + H+ + Glutaryl-CoA => Crotonoyl-CoA + CO2 + Flavin adenine dinucleotide reduced in the cytosol. Glutaryl-CoA dehydrogenase (citosol) (EC 1.3.99.7), no gene assigned.

Genes: WP_079003654.1, WP_056006986.1, WP_079001414.1, WP_079003413.1

Subsystem: Lysine metabolism